Regulon: Aradu.IU18H targets
Species: Arachis duranensis
Database: PlantRegMap
Method: promoter scan with the factor's binding motif, no further support

Genes with the motif in their promoter (374):
Aradu.J4JEL Aradu.J4UNE Aradu.E6ETJ Aradu.01U7T Aradu.S42WS Aradu.MZ5UW Aradu.X29RU Aradu.99RIP Aradu.82P2N Aradu.RM5QS Aradu.RJG6Q Aradu.AI2M5 Aradu.N9DXP Aradu.JHY01 Aradu.CI09B Aradu.VZ9Z9 Aradu.5456Y Aradu.KLC2C Aradu.K270P Aradu.ZF48W Aradu.MDR24 Aradu.C6KKN Aradu.8E6X3 Aradu.GLL4T Aradu.UEM9N
Aradu.S4MY9 Aradu.M2JBM Aradu.E0BRE Aradu.KW9BD Aradu.WX5KP Aradu.KT4MN Aradu.NTS3Q Aradu.54E1H Aradu.E8PFY Aradu.A7NLV Aradu.ER4SD Aradu.C0KMT Aradu.45VYL Aradu.2XB95 Aradu.J3IKA Aradu.6YK37 Aradu.15MGK Aradu.SX6G4 Aradu.3WM6G Aradu.X9T6W Aradu.E00AS Aradu.TH902 Aradu.JT1K4 Aradu.90QAV Aradu.CW86R
Aradu.U74A8 Aradu.MK9MK Aradu.X3DNJ Aradu.K2M4L Aradu.M707Y Aradu.2D3DY Aradu.J4Z1M Aradu.31IUC Aradu.SL404 Aradu.DP8WV Aradu.C19JT Aradu.XZ2H6 Aradu.0Z7R2 Aradu.J5RYM Aradu.L0CBS Aradu.149WS Aradu.FZ3I8 Aradu.E5GYR Aradu.D17LB Aradu.D0HA0 Aradu.C0A2F Aradu.32PA7 Aradu.N89Q4 Aradu.59Q7S Aradu.DU19B
Aradu.D0AMA Aradu.FDA9D Aradu.RHB1S Aradu.E6ADD Aradu.V2WMY Aradu.H0K1Y Aradu.2C46J Aradu.XQ1XQ Aradu.AE07K Aradu.78CQ3 Aradu.46JIY Aradu.DB8XT Aradu.J2P4C Aradu.PY3JL Aradu.22RTM Aradu.E1ZU5 Aradu.38NGR Aradu.AB7HK Aradu.LB7SQ Aradu.SMT90 Aradu.Y2LN9 Aradu.X25CZ Aradu.ZF9CA Aradu.KA07S Aradu.944BF
Aradu.GZ996 Aradu.172X3 Aradu.S7Q4R Aradu.26REA Aradu.RS0GS Aradu.4M1IL Aradu.M7BX0 Aradu.T1YYL Aradu.5L8S5 Aradu.AGY9K Aradu.I21NI Aradu.C1GCA Aradu.7P9NQ Aradu.U7FRB Aradu.F0XH2 Aradu.IMK3L Aradu.J33DL Aradu.49RAX Aradu.PHP4N Aradu.9I9RF Aradu.H9WXZ Aradu.DFX7S Aradu.U974Q Aradu.ILY00 Aradu.4R9K0
Aradu.BV2ZB Aradu.H5REB Aradu.GE5ZY Aradu.D5Z0P Aradu.VMJ3H Aradu.0L5VK Aradu.3219N Aradu.4M5JV Aradu.42GVF Aradu.C5TRQ Aradu.8HA96 Aradu.970SS Aradu.GTY35 Aradu.VX1BY Aradu.7N61X Aradu.3HS86 Aradu.J743M Aradu.VA2KB Aradu.NP3X3 Aradu.WRB0S Aradu.SJ441 Aradu.QW43Y Aradu.94VE8 Aradu.P49BC Aradu.UIK33
Aradu.ZH4FK Aradu.517PS Aradu.3C9Y1 Aradu.Z42XR Aradu.CAS0A Aradu.WTA1F Aradu.R6H50 Aradu.NN49E Aradu.TA6QE Aradu.7NM14 Aradu.N8F6V Aradu.2W8YR Aradu.347A2 Aradu.9V5IY Aradu.2V3B1 Aradu.IL8QB Aradu.P3D42 Aradu.U3JJM Aradu.BJP29 Aradu.2DT95 Aradu.X42VP Aradu.G1VBH Aradu.L2JLA Aradu.Q0E4A Aradu.RD2G2
Aradu.SCP3X Aradu.TV1C3 Aradu.13ZJE Aradu.F3LY6 Aradu.V0EF8 Aradu.1S9TS Aradu.23L8Z Aradu.A85Y5 Aradu.BJ6H4 Aradu.KK4LS Aradu.82412 Aradu.K4APN Aradu.59VHU Aradu.3Y5T4 Aradu.1NC3L Aradu.M2K4S Aradu.BG96G Aradu.1E0KB Aradu.3M1UG Aradu.3GN04 Aradu.Z4T5A Aradu.X37JH Aradu.91EK9 Aradu.Z9W3C Aradu.LPP00
Aradu.2H5VI Aradu.1N7JL Aradu.44DMI Aradu.6990U Aradu.LQA0K Aradu.1BC5C Aradu.N3PAL Aradu.AS2C0 Aradu.V1S53 Aradu.7TE5E Aradu.74USF Aradu.NM5R4 Aradu.ML8EZ Aradu.ZT6AS Aradu.B2TV7 Aradu.R5109 Aradu.Z2H09 Aradu.TBC3N Aradu.Y346R Aradu.G7LFF Aradu.IX66Z Aradu.FSW59 Aradu.V8S72 Aradu.QU5N8 Aradu.QU7YZ
Aradu.X132S Aradu.8Y02T Aradu.Q5AJH Aradu.HM1GB Aradu.CLH86 Aradu.T7JRT Aradu.UH2FN Aradu.H3P3G Aradu.Y3FGT Aradu.37F30 Aradu.G3JIV Aradu.UX7L3 Aradu.I5C9G Aradu.YHT13 Aradu.GQN6H Aradu.39755 Aradu.P5N6K Aradu.V66GY Aradu.4U4LS Aradu.WV05E Aradu.EWN1E Aradu.D9L3J Aradu.Q08X0 Aradu.M84JZ Aradu.J8CE9
Aradu.9EK2R Aradu.LQY7B Aradu.U6WKW Aradu.EW0IU Aradu.JAL9K Aradu.847IN Aradu.B3FHJ Aradu.U0FIP Aradu.67IGJ Aradu.F5BID Aradu.M9GL4 Aradu.HCS1F Aradu.N0FTY Aradu.VH5JB Aradu.UI4QX Aradu.R5AUE Aradu.CDT2R Aradu.09ZF3 Aradu.Q507J Aradu.B054F Aradu.G0QWJ Aradu.I1T9D Aradu.YZQ69 Aradu.AI5ZE Aradu.S3RLK
Aradu.ZUW21 Aradu.X8SXD Aradu.HGY08 Aradu.BR0NQ Aradu.H3EA9 Aradu.33BE7 Aradu.A5KPD Aradu.Q47B4 Aradu.Y8PMR Aradu.0GA7N Aradu.L4NYE Aradu.Z4TL3 Aradu.YY5C4 Aradu.48GRH Aradu.S7SVA Aradu.CK8F4 Aradu.D0CN9 Aradu.YSI79 Aradu.M0DC4 Aradu.RR1FI Aradu.DVG5W Aradu.Y8LHL Aradu.HM1JQ Aradu.KMG0A Aradu.B4PGB
Aradu.2BG23 Aradu.V44AX Aradu.W51GD Aradu.A36AV Aradu.TT7SA Aradu.76GGB Aradu.EJ5FF Aradu.5807D Aradu.ZM0JI Aradu.N465M Aradu.2Z0LN Aradu.NT74V Aradu.QS47N Aradu.G002W Aradu.Z0VUN Aradu.J1Y0V Aradu.X57SP Aradu.W75H1 Aradu.C2R81 Aradu.GC0ND Aradu.G14M4 Aradu.I3A2V Aradu.JRY4D Aradu.UU33B Aradu.X16AU
Aradu.D3A4D Aradu.EF6TW Aradu.6G6CR Aradu.A9HE0 Aradu.HN2EM Aradu.6L2YS Aradu.PK5F8 Aradu.SC9VF Aradu.W0P9E Aradu.VHC7M Aradu.F8T1H Aradu.J2JID Aradu.PF2P3 Aradu.YUQ9L Aradu.3Q3XZ Aradu.71PQR Aradu.FN25A Aradu.JL9XL Aradu.7P7K6 Aradu.35J09 Aradu.83I6G Aradu.N42M1 Aradu.34ACD Aradu.E6X41 Aradu.A059P
Aradu.N2LUB Aradu.V8F3D Aradu.14CGX Aradu.7G0Q2 Aradu.W09PA Aradu.NY808 Aradu.VP2SQ Aradu.LAI2T Aradu.UCB9H Aradu.06LP9 Aradu.TYN4X Aradu.8L7G7 Aradu.Z156R Aradu.F65Q6 Aradu.81HJM Aradu.G0PCV Aradu.S1N5F Aradu.74JTE Aradu.E13L7 Aradu.B2GU6 Aradu.TGX18 Aradu.8KR0D Aradu.0GS9T Aradu.UM9US
